MapMan bin: Cell cycle organisation > mitosis and meiosis > meiotic recombination > meiotic crossover
Species: Saccharum spontaneum
Database: MapMan bin assignment (PLAZA 5.0)
Identifier: 13.3.5.5
Parent bin: Cell cycle organisation > mitosis and meiosis > meiotic recombination
Child terms with annotated genes: Cell cycle organisation > mitosis and meiosis > meiotic recombination > meiotic crossover > class I interference-sensitive crossover pathway (34); Cell cycle organisation > mitosis and meiosis > meiotic recombination > meiotic crossover > class II interference-insensitive crossover pathway (24); Cell cycle organisation > mitosis and meiosis > meiotic recombination > meiotic crossover > RTR Holliday junction dissolution complex (8); Cell cycle organisation > mitosis and meiosis > meiotic recombination > meiotic crossover > FANCM-MHF DNA remodeling complex (10); Cell cycle organisation > mitosis and meiosis > meiotic recombination > meiotic crossover > FIGL1-FLIP meiotic crossover regulator complex (3)

Cell cycle organisation > mitosis and meiosis > meiotic recombination > meiotic crossover > class I interference-sensitive crossover pathway (34):
- Sspon.03G0014990-1A
- Sspon.05G0008840-1A
- Sspon.05G0025500-1B
- Sspon.05G0025500-3D
- Sspon.07G0000660-1P
- Sspon.07G0000660-1A
- Sspon.04G0027290-1B
- Sspon.05G0025500-2P
- Sspon.05G0025500-3P
- Sspon.03G0001500-2B
- Sspon.08G0012360-2B
- Sspon.04G0000720-1A
- Sspon.03G0001510-2B
- Sspon.02G0036180-1B
- Sspon.07G0004930-1A
- Sspon.05G0008840-2B
- Sspon.08G0012360-1A
- Sspon.03G0001500-3C
- Sspon.02G0036180-2D
- Sspon.04G0000720-3D
- Sspon.02G0042050-1B
- Sspon.04G0027290-2C
- Sspon.04G0027290-3D
- Sspon.07G0000660-2B
- Sspon.05G0037920-1D
- Sspon.08G0012360-3D
- Sspon.03G0014990-2C
- Sspon.04G0000720-1P
- Sspon.05G0025500-1P
- Sspon.07G0000660-3D
- Sspon.03G0001510-1A
- Sspon.05G0008840-3C
- Sspon.02G0038160-2D
- Sspon.05G0025500-2C

Cell cycle organisation > mitosis and meiosis > meiotic recombination > meiotic crossover > class II interference-insensitive crossover pathway (24):
Sspon.02G0009840-1A, Sspon.02G0009840-2B, Sspon.02G0009840-3D, Sspon.02G0023980-1A, Sspon.02G0023980-2B, Sspon.02G0023980-3D, Sspon.02G0048870-1C, Sspon.02G0051960-1C, Sspon.03G0026760-1B, Sspon.03G0026760-2C, Sspon.03G0026760-3D, Sspon.03G0026770-1B, Sspon.03G0026770-2C, Sspon.03G0026770-3D, Sspon.05G0002390-1A, Sspon.05G0002390-2B, Sspon.05G0002390-3C, Sspon.05G0002390-4D, Sspon.06G0024900-1P, Sspon.06G0024900-2C, Sspon.06G0024900-3D, Sspon.07G0032460-2D, Sspon.08G0013660-1A, Sspon.08G0013660-2D

Cell cycle organisation > mitosis and meiosis > meiotic recombination > meiotic crossover > RTR Holliday junction dissolution complex (8):
- Sspon.05G0026340-2C
- Sspon.01G0003730-3C
- Sspon.01G0046330-1B
- Sspon.01G0046330-2D
- Sspon.01G0003730-4D
- Sspon.01G0003730-2B
- Sspon.04G0018730-3D
- Sspon.05G0026350-1B

Cell cycle organisation > mitosis and meiosis > meiotic recombination > meiotic crossover > FANCM-MHF DNA remodeling complex (10):
- Sspon.05G0025020-1B
- Sspon.05G0025020-2C
- Sspon.05G0012420-2B
- Sspon.05G0012420-1A
- Sspon.05G0018110-2C
- Sspon.05G0025020-3D
- Sspon.05G0018100-2B
- Sspon.05G0012420-3C
- Sspon.05G0018110-1A
- Sspon.05G0018100-4D

Cell cycle organisation > mitosis and meiosis > meiotic recombination > meiotic crossover > FIGL1-FLIP meiotic crossover regulator complex (3):
Sspon.01G0002530-1A Sspon.01G0002530-2C Sspon.01G0034870-2D
